3,4-dihydroxybenzoate biosynthesis in Gordonia rhizosphera NBRC 16068

Class: Aromatic compound metabolism. Proteins placed by automatic annotation (unreviewed entries).

Sub-pathway: 3,4-dihydroxybenzoate from 3-dehydroquinate
Step 2 of 2: 3-dehydroshikimate dehydratase (EC 4.2.1.118). Genes: GORHZ_220_00040 (K6WMR5)
  3-dehydroshikimate = 3,4-dihydroxybenzoate + H2O [RHEA:24848]
